MapMan bin: Solute transport > carrier-mediated transport > DMT superfamily > nucleobase cation transporter (UPS)
Species: Lupinus albus
Database: MapMan bin assignment (PLAZA 5.0)
Identifier: 24.2.1.2
Parent bin: Solute transport > carrier-mediated transport > DMT superfamily

Genes assigned to this bin (2):
- Lalb_Chr04g0255661
- Lalb_Chr10g0098811
